One subsystem of ecHumanGEM_batch (ecModels, model), a genome-scale metabolic model of Homo sapiens: 1387 reactions and 69 genes (part 3 of 8).

408. Beta Oxidation Fatty Acid (No1)
   1.4468e-05 prot_P11310 [cytosol] + pmet_FAOXC1811601m [mitochondria] -> 5 acetyl-CoA [mitochondria] + 4 FADH2 [mitochondria] + 5 H+ [mitochondria] + 5 NADH [mitochondria] + octanoyl-CoA [mitochondria]
   Genes: ACADM

409. Beta Oxidation Fatty Acid (No2)
   6.825e-06 prot_P16219 [cytosol] + pmet_FAOXC1811601m [mitochondria] -> 5 acetyl-CoA [mitochondria] + 4 FADH2 [mitochondria] + 5 H+ [mitochondria] + 5 NADH [mitochondria] + octanoyl-CoA [mitochondria]
   Genes: ACADS

410. Carnitine Transferase (reversible) (No1)
   L-carnitine [mitochondria] + hexacosanoyl-CoA [mitochondria] + 1.4172e-07 prot_P23786 [cytosol] -> CoA [mitochondria] + hexacosanoylcarnitine [mitochondria]
   Genes: CPT2

411. Transport into the Mitochondria (Carnitine) (reversible)
   hexacosanoylcarnitine [mitochondria] -> hexacosanoylcarnitine [cytosol]
   Genes: SLC25A20

412. Transport into the Mitochondria (Carnitine)
   hexacosanoylcarnitine [cytosol] -> hexacosanoylcarnitine [mitochondria]
   Genes: SLC25A20

413. Carnitine Transferase (No1)
   CoA [mitochondria] + hexacosanoylcarnitine [mitochondria] + 1.4172e-07 prot_P23786 [cytosol] -> L-carnitine [mitochondria] + hexacosanoyl-CoA [mitochondria]
   Genes: CPT2

414. Transport into the Mitochondria (Carnitine) (reversible) (No1)
   L-carnitine [mitochondria] + tetracosanoyl-CoA [mitochondria] + 1.4172e-07 prot_P23786 [cytosol] -> CoA [mitochondria] + tetracosanoylcarnitine [mitochondria]
   Genes: CPT2

415. Transport into the Mitochondria (Carnitine) (reversible)
   tetracosanoylcarnitine [mitochondria] -> tetracosanoylcarnitine [cytosol]
   Genes: SLC25A20

416. Transport into the Mitochondria (Carnitine)
   tetracosanoylcarnitine [cytosol] -> tetracosanoylcarnitine [mitochondria]
   Genes: SLC25A20

417. Transport into the Mitochondria (Carnitine) (No1)
   CoA [mitochondria] + tetracosanoylcarnitine [mitochondria] + 1.4172e-07 prot_P23786 [cytosol] -> L-carnitine [mitochondria] + tetracosanoyl-CoA [mitochondria]
   Genes: CPT2

418. Carnitine Transferase (reversible) (No1)
   L-carnitine [mitochondria] + linolenoyl-CoA [mitochondria] + 1.4172e-07 prot_P23786 [cytosol] -> CoA [mitochondria] + Alpha-Linolenyl Carnitine [mitochondria]
   Genes: CPT2

419. Carnitine Transferase (No1)
   CoA [mitochondria] + Alpha-Linolenyl Carnitine [mitochondria] + 1.4172e-07 prot_P23786 [cytosol] -> L-carnitine [mitochondria] + linolenoyl-CoA [mitochondria]
   Genes: CPT2

420. Carnitine Transferase (reversible) (No1)
   L-carnitine [mitochondria] + (15Z)-tetracosenoyl-CoA [mitochondria] + 1.4172e-07 prot_P23786 [cytosol] -> CoA [mitochondria] + (15Z)-tetracosenoylcarnitine [mitochondria]
   Genes: CPT2

421. Transport into the Mitochondria (Carnitine) (reversible), EC 1.14.13.39
   (15Z)-tetracosenoylcarnitine [mitochondria] -> (15Z)-tetracosenoylcarnitine [cytosol]
   Genes: SLC25A20

422. Transport into the Mitochondria (Carnitine), EC 1.14.13.39
   (15Z)-tetracosenoylcarnitine [cytosol] -> (15Z)-tetracosenoylcarnitine [mitochondria]
   Genes: SLC25A20

423. Carnitine Transferase (No1)
   CoA [mitochondria] + (15Z)-tetracosenoylcarnitine [mitochondria] + 1.4172e-07 prot_P23786 [cytosol] -> L-carnitine [mitochondria] + (15Z)-tetracosenoyl-CoA [mitochondria]
   Genes: CPT2

424. Carnitine Transferase (reversible) (No1)
   L-carnitine [mitochondria] + (9Z,12Z,15Z,18Z,21Z)-tetracosapentaenoyl-CoA [mitochondria] + 1.4172e-07 prot_P23786 [cytosol] -> CoA [mitochondria] + (9Z,12Z,15Z,18Z,21Z)-tetracosapentaenoylcarnitine [mitochondria]
   Genes: CPT2

425. Transport into the Mitochondria (Carnitine) (reversible)
   (9Z,12Z,15Z,18Z,21Z)-tetracosapentaenoylcarnitine [mitochondria] -> (9Z,12Z,15Z,18Z,21Z)-tetracosapentaenoylcarnitine [cytosol]
   Genes: SLC25A20

426. Transport into the Mitochondria (Carnitine)
   (9Z,12Z,15Z,18Z,21Z)-tetracosapentaenoylcarnitine [cytosol] -> (9Z,12Z,15Z,18Z,21Z)-tetracosapentaenoylcarnitine [mitochondria]
   Genes: SLC25A20

427. Carnitine Transferase (No1)
   CoA [mitochondria] + (9Z,12Z,15Z,18Z,21Z)-tetracosapentaenoylcarnitine [mitochondria] + 1.4172e-07 prot_P23786 [cytosol] -> L-carnitine [mitochondria] + (9Z,12Z,15Z,18Z,21Z)-tetracosapentaenoyl-CoA [mitochondria]
   Genes: CPT2

428. Carnitine Transferase (reversible) (No1)
   L-carnitine [mitochondria] + (6Z,9Z,12Z,15Z,18Z)-tetracosapentaenoyl-CoA [mitochondria] + 1.4172e-07 prot_P23786 [cytosol] -> CoA [mitochondria] + (6Z,9Z,12Z,15Z,18Z)-tetracosapentaenoylcarnitine [mitochondria]
   Genes: CPT2

429. Transport into the Mitochondria (Carnitine) (reversible), EC 3.6.1.15
   (6Z,9Z,12Z,15Z,18Z)-tetracosapentaenoylcarnitine [mitochondria] -> (6Z,9Z,12Z,15Z,18Z)-tetracosapentaenoylcarnitine [cytosol]
   Genes: SLC25A20

430. Transport into the Mitochondria (Carnitine), EC 3.6.1.15
   (6Z,9Z,12Z,15Z,18Z)-tetracosapentaenoylcarnitine [cytosol] -> (6Z,9Z,12Z,15Z,18Z)-tetracosapentaenoylcarnitine [mitochondria]
   Genes: SLC25A20

431. Carnitine Transferase (No1)
   CoA [mitochondria] + (6Z,9Z,12Z,15Z,18Z)-tetracosapentaenoylcarnitine [mitochondria] + 1.4172e-07 prot_P23786 [cytosol] -> L-carnitine [mitochondria] + (6Z,9Z,12Z,15Z,18Z)-tetracosapentaenoyl-CoA [mitochondria]
   Genes: CPT2

432. Carnitine Transferase (reversible) (No1)
   L-carnitine [mitochondria] + (9Z,12Z,15Z,18Z)-tetracosatetraenoyl-CoA [mitochondria] + 1.4172e-07 prot_P23786 [cytosol] -> CoA [mitochondria] + (9Z,12Z,15Z,18Z)-tetracosatetraenoylcarnitine [mitochondria]
   Genes: CPT2

433. Transport into the Mitochondria (Carnitine) (reversible)
   (9Z,12Z,15Z,18Z)-tetracosatetraenoylcarnitine [mitochondria] -> (9Z,12Z,15Z,18Z)-tetracosatetraenoylcarnitine [cytosol]
   Genes: SLC25A20

434. Transport into the Mitochondria (Carnitine)
   (9Z,12Z,15Z,18Z)-tetracosatetraenoylcarnitine [cytosol] -> (9Z,12Z,15Z,18Z)-tetracosatetraenoylcarnitine [mitochondria]
   Genes: SLC25A20

435. Carnitine Transferase (No1)
   CoA [mitochondria] + (9Z,12Z,15Z,18Z)-tetracosatetraenoylcarnitine [mitochondria] + 1.4172e-07 prot_P23786 [cytosol] -> L-carnitine [mitochondria] + (9Z,12Z,15Z,18Z)-tetracosatetraenoyl-CoA [mitochondria]
   Genes: CPT2

436. Transport of 11-Octadecenoyl Carnitine into the Mitochondrial Matrix (reversible) (No1)
   L-carnitine [mitochondria] + 11-Octadecenoyl Coenzyme A [mitochondria] + 1.4172e-07 prot_P23786 [cytosol] -> CoA [mitochondria] + 11-Octadecenoyl Carnitine [mitochondria]
   Genes: CPT2

437. Transport of 11-Octadecenoyl Carnitine into the Mitochondrial Matrix (No1)
   CoA [mitochondria] + 11-Octadecenoyl Carnitine [mitochondria] + 1.4172e-07 prot_P23786 [cytosol] -> L-carnitine [mitochondria] + 11-Octadecenoyl Coenzyme A [mitochondria]
   Genes: CPT2

438. Transport of Octadecenoyl Coenzyme A into Mitochondrial Matrix (reversible) (No1)
   L-carnitine [mitochondria] + Octadecenoyl Coenzyme A [mitochondria] + 1.4172e-07 prot_P23786 [cytosol] -> CoA [mitochondria] + Octadecenoyl Carnitine (Hypothetical, Position Of Double Bond Unknown) [mitochondria]
   Genes: CPT2

439. Beta Oxidation Fatty Acid (arm)
   5 CoA + 4 FAD + 5 H2O + 5 NAD+ + 11-Octadecenoyl Coenzyme A -> pmet_FAOXC1811602m  (mitochondria)
   Genes: ACADM or ACADS

440. Beta Oxidation Fatty Acid (No1)
   1.4468e-05 prot_P11310 [cytosol] + pmet_FAOXC1811602m [mitochondria] -> 5 acetyl-CoA [mitochondria] + 4 FADH2 [mitochondria] + 5 H+ [mitochondria] + 5 NADH [mitochondria] + octanoyl-CoA [mitochondria]
   Genes: ACADM

441. Beta Oxidation Fatty Acid (No2)
   6.825e-06 prot_P16219 [cytosol] + pmet_FAOXC1811602m [mitochondria] -> 5 acetyl-CoA [mitochondria] + 4 FADH2 [mitochondria] + 5 H+ [mitochondria] + 5 NADH [mitochondria] + octanoyl-CoA [mitochondria]
   Genes: ACADS

442. Fatty Acid Beta Oxidation (C18:1->C16:1), Mitochondrial (No1)
   CoA [mitochondria] + FAD [mitochondria] + H2O [mitochondria] + NAD+ [mitochondria] + 11-Octadecenoyl Coenzyme A [mitochondria] + 6.825e-06 prot_P49748 [cytosol] + 6.825e-06 prot_P40939 [cytosol] + 6.825e-06 prot_P55084 [cytosol] -> acetyl-CoA [mitochondria] + FADH2 [mitochondria] + H+ [mitochondria] + NADH [mitochondria] + palmitoleoyl-CoA [mitochondria]
   Genes: ACADVL and HADHA and HADHB

443. Beta Oxidation Fatty Acid (arm)
   4 CoA + 3 FAD + 4 H2O + 4 NAD+ + palmitoleoyl-CoA -> pmet_FAOXC16180m  (mitochondria)
   Genes: ACADM or ACADS

444. Beta Oxidation Fatty Acid (No1)
   1.4468e-05 prot_P11310 [cytosol] + pmet_FAOXC16180m [mitochondria] -> 4 acetyl-CoA [mitochondria] + 3 FADH2 [mitochondria] + 4 H+ [mitochondria] + 4 NADH [mitochondria] + octanoyl-CoA [mitochondria]
   Genes: ACADM

445. Beta Oxidation Fatty Acid (No2)
   6.825e-06 prot_P16219 [cytosol] + pmet_FAOXC16180m [mitochondria] -> 4 acetyl-CoA [mitochondria] + 3 FADH2 [mitochondria] + 4 H+ [mitochondria] + 4 NADH [mitochondria] + octanoyl-CoA [mitochondria]
   Genes: ACADS

446. Fatty Acid Beta Oxidation (C16:1->C14:1), Mitochondrial (No1)
   CoA [mitochondria] + FAD [mitochondria] + H2O [mitochondria] + NAD+ [mitochondria] + palmitoleoyl-CoA [mitochondria] + 6.825e-06 prot_P49748 [cytosol] + 6.825e-06 prot_P40939 [cytosol] + 6.825e-06 prot_P55084 [cytosol] -> acetyl-CoA [mitochondria] + FADH2 [mitochondria] + H+ [mitochondria] + NADH [mitochondria] + 7-Tetradecenoyl Coenzyme A [mitochondria]
   Genes: ACADVL and HADHA and HADHB

447. Fatty Acid Beta Oxidation (C14:1->C12:1), Mitochondrial (No1)
   CoA [mitochondria] + FAD [mitochondria] + H2O [mitochondria] + NAD+ [mitochondria] + 7-Tetradecenoyl Coenzyme A [mitochondria] + 6.825e-06 prot_P49748 [cytosol] + 6.825e-06 prot_P40939 [cytosol] + 6.825e-06 prot_P55084 [cytosol] -> acetyl-CoA [mitochondria] + FADH2 [mitochondria] + H+ [mitochondria] + NADH [mitochondria] + 5-Dodecenoyl Coenzyme A [mitochondria]
   Genes: ACADVL and HADHA and HADHB

448. Fatty Acid Beta Oxidation (C12:1->C10:1), Mitochondrial (No1)
   CoA [mitochondria] + FAD [mitochondria] + H2O [mitochondria] + NAD+ [mitochondria] + 5-Dodecenoyl Coenzyme A [mitochondria] + 1.5288e-07 prot_P11310 [cytosol] + 1.5288e-07 prot_P30084 [cytosol] + 1.5288e-07 prot_Q16836 [cytosol] + 1.5288e-07 prot_P42765 [cytosol] -> acetyl-CoA [mitochondria] + FADH2 [mitochondria] + H+ [mitochondria] + NADH [mitochondria] + trans-3-decenoyl-CoA [mitochondria]
   Genes: ACADM and ECHS1 and HADH and ACAA2

449. Fatty Acid Beta Oxidation (C14:1->C14:1Oh), Mitochondrial (No1)
   FAD [mitochondria] + H2O [mitochondria] + 7-Tetradecenoyl Coenzyme A [mitochondria] + 4.9017e-08 prot_P49748 [cytosol] + 4.9017e-08 prot_P40939 [cytosol] -> FADH2 [mitochondria] + 3-Hydroxy Tetradecenoyl-7 Coenzyme A [mitochondria]
   Genes: ACADVL and HADHA

450. Production of 3-Hydroxyhexadecenoylcoa (No1)
   FAD [mitochondria] + H2O [mitochondria] + palmitoleoyl-CoA [mitochondria] + 4.9017e-08 prot_P49748 [cytosol] + 4.9017e-08 prot_P40939 [cytosol] -> FADH2 [mitochondria] + 3-Hydroxyhexadecenoyl Coenzyme A [mitochondria]
   Genes: ACADVL and HADHA

451. Beta Oxidation of Fatty Acid (arm)
   5 CoA + 2 FAD + 5 H2O + linolenoyl-CoA + 5 NAD+ -> pmet_FAOXC183803m  (mitochondria)
   Genes: ACADM or ACADS

452. Beta Oxidation of Fatty Acid (No1)
   1.4468e-05 prot_P11310 [cytosol] + pmet_FAOXC183803m [mitochondria] -> 5 acetyl-CoA [mitochondria] + 2 FADH2 [mitochondria] + 5 H+ [mitochondria] + 5 NADH [mitochondria] + octanoyl-CoA [mitochondria]
   Genes: ACADM

453. Beta Oxidation of Fatty Acid (No2)
   6.825e-06 prot_P16219 [cytosol] + pmet_FAOXC183803m [mitochondria] -> 5 acetyl-CoA [mitochondria] + 2 FADH2 [mitochondria] + 5 H+ [mitochondria] + 5 NADH [mitochondria] + octanoyl-CoA [mitochondria]
   Genes: ACADS

454. Fatty Acid Beta Oxidation (C18:3->C16:3), Mitochondrial (No1)
   CoA [mitochondria] + FAD [mitochondria] + H2O [mitochondria] + linolenoyl-CoA [mitochondria] + NAD+ [mitochondria] + 6.825e-06 prot_P49748 [cytosol] + 6.825e-06 prot_P40939 [cytosol] + 6.825e-06 prot_P55084 [cytosol] -> acetyl-CoA [mitochondria] + FADH2 [mitochondria] + H+ [mitochondria] + NADH [mitochondria] + 7,10,13-Hexadecatrienoyl Coenzyme A [mitochondria]
   Genes: ACADVL and HADHA and HADHB

455. Fatty Acid Beta Oxidation (C16:3->C14:3), Mitochondrial (No1)
   CoA [mitochondria] + FAD [mitochondria] + H2O [mitochondria] + NAD+ [mitochondria] + 7,10,13-Hexadecatrienoyl Coenzyme A [mitochondria] + 6.825e-06 prot_P49748 [cytosol] + 6.825e-06 prot_P40939 [cytosol] + 6.825e-06 prot_P55084 [cytosol] -> acetyl-CoA [mitochondria] + FADH2 [mitochondria] + H+ [mitochondria] + NADH [mitochondria] + 5,8,11-Tetradecatrienoyl Coenzyme A [mitochondria]
   Genes: ACADVL and HADHA and HADHB

456. Fatty Acid Beta Oxidation (C14:3->C12:3), Mitochondrial (No1)
   CoA [mitochondria] + FAD [mitochondria] + H2O [mitochondria] + NAD+ [mitochondria] + 5,8,11-Tetradecatrienoyl Coenzyme A [mitochondria] + 6.825e-06 prot_P49748 [cytosol] + 6.825e-06 prot_P40939 [cytosol] + 6.825e-06 prot_P55084 [cytosol] -> acetyl-CoA [mitochondria] + FADH2 [mitochondria] + H+ [mitochondria] + NADH [mitochondria] + 3,6,9-Dodecatrienoyl Coenzyme A [mitochondria]
   Genes: ACADVL and HADHA and HADHB

457. Isomerization (C12:3), Mitochondrial (No1)
   3,6,9-Dodecatrienoyl Coenzyme A [mitochondria] + 5.144e-07 prot_P42126 [cytosol] -> 2,6,9-Dodecatrienoyl Coenzyme A [mitochondria]
   Genes: ECI1

458. Fatty Acid Beta Oxidation (C12:3->C10:2), Mitochondrial (No1)
   CoA [mitochondria] + H2O [mitochondria] + NAD+ [mitochondria] + 2,6,9-Dodecatrienoyl Coenzyme A [mitochondria] + 1.5288e-07 prot_P30084 [cytosol] + 1.5288e-07 prot_Q16836 [cytosol] + 1.5288e-07 prot_P42765 [cytosol] -> acetyl-CoA [mitochondria] + H+ [mitochondria] + NADH [mitochondria] + 4,7-Decadienoyl Coenzyme A [mitochondria]
   Genes: ECHS1 and HADH and ACAA2

459. Fatty Acid Beta Oxidation (C10:2->C10:3), Mitochondrial (No1)
   FAD [mitochondria] + 4,7-Decadienoyl Coenzyme A [mitochondria] + 1.4468e-05 prot_P11310 [cytosol] -> FADH2 [mitochondria] + 2,4,7-Decatrienoyl Coenzyme A [mitochondria]
   Genes: ACADM

460. Fatty Acid Beta Oxidation (C10:3->C10:2), Mitochondrial (No1)
   H+ [mitochondria] + NADPH [mitochondria] + 2,4,7-Decatrienoyl Coenzyme A [mitochondria] + 0.00013228 prot_Q16698 [cytosol] -> NADP+ [mitochondria] + 3,7-Decadienoyl Coenzyme A [mitochondria]
   Genes: DECR1

461. Isomerization (C10:2), Mitochondrial (No1)
   3,7-Decadienoyl Coenzyme A [mitochondria] + 5.144e-07 prot_P42126 [cytosol] -> 2,7-Decadienoyl Coenzyme A [mitochondria]
   Genes: ECI1

462. Fatty Acid Beta Oxidation (C10:2->C8:1), Mitochondrial (No1)
   CoA [mitochondria] + H2O [mitochondria] + NAD+ [mitochondria] + 2,7-Decadienoyl Coenzyme A [mitochondria] + 1.5288e-07 prot_P30084 [cytosol] + 1.5288e-07 prot_Q16836 [cytosol] + 1.5288e-07 prot_P42765 [cytosol] -> acetyl-CoA [mitochondria] + H+ [mitochondria] + NADH [mitochondria] + 5-Octenoyl Coenzyme A [mitochondria]
   Genes: ECHS1 and HADH and ACAA2

463. Fatty Acid Beta Oxidation (C8:1->C6:1), Mitochondrial (No1)
   CoA [mitochondria] + FAD [mitochondria] + H2O [mitochondria] + NAD+ [mitochondria] + 5-Octenoyl Coenzyme A [mitochondria] + 1.5288e-07 prot_P11310 [cytosol] + 1.5288e-07 prot_P30084 [cytosol] + 1.5288e-07 prot_Q16836 [cytosol] + 1.5288e-07 prot_P42765 [cytosol] -> acetyl-CoA [mitochondria] + FADH2 [mitochondria] + H+ [mitochondria] + NADH [mitochondria] + 3-Hexenoyl Coenzyme A [mitochondria]
   Genes: ACADM and ECHS1 and HADH and ACAA2

464. Isomerization (C6:1), Mitochondrial (No1)
   3-Hexenoyl Coenzyme A [mitochondria] + 5.144e-07 prot_P42126 [cytosol] -> (2E)-hexenoyl-CoA [mitochondria]
   Genes: ECI1

465. Hydrolysis of 7, 10, 13-Hexadecatrienoylcoa to 7, 10, 13-Hexadecatrienoic Acid (arm)
   H2O + 7,10,13-Hexadecatrienoyl Coenzyme A -> pmet_HEXDTRm  (mitochondria)
   Genes: ACOT7 or ACOT8 or ACOT13 or ACOT2

466. Hydrolysis of 7, 10, 13-Hexadecatrienoylcoa to 7, 10, 13-Hexadecatrienoic Acid (No1)
   1.5964e-07 prot_O00154 [cytosol] + pmet_HEXDTRm [mitochondria] -> CoA [mitochondria] + H+ [mitochondria] + (Z,Z,Z)-7,10,13-Hexadecatrienoic Acid [mitochondria]
   Genes: ACOT7

467. Hydrolysis of 7, 10, 13-Hexadecatrienoylcoa to 7, 10, 13-Hexadecatrienoic Acid (No2)
   1.5964e-07 prot_O14734 [cytosol] + pmet_HEXDTRm [mitochondria] -> CoA [mitochondria] + H+ [mitochondria] + (Z,Z,Z)-7,10,13-Hexadecatrienoic Acid [mitochondria]
   Genes: ACOT8

468. Hydrolysis of 7, 10, 13-Hexadecatrienoylcoa to 7, 10, 13-Hexadecatrienoic Acid (No3)
   1.5964e-07 prot_Q9NPJ3 [cytosol] + pmet_HEXDTRm [mitochondria] -> CoA [mitochondria] + H+ [mitochondria] + (Z,Z,Z)-7,10,13-Hexadecatrienoic Acid [mitochondria]
   Genes: ACOT13

469. Hydrolysis of 7, 10, 13-Hexadecatrienoylcoa to 7, 10, 13-Hexadecatrienoic Acid (No4)
   1.5964e-07 prot_P49753 [cytosol] + pmet_HEXDTRm [mitochondria] -> CoA [mitochondria] + H+ [mitochondria] + (Z,Z,Z)-7,10,13-Hexadecatrienoic Acid [mitochondria]
   Genes: ACOT2

470. Beta Oxidation Fatty Acid (arm)
   5 CoA + 4 FAD + 5 H2O + 5 NAD+ + oleoyl-CoA -> pmet_FAOXC1811603m  (mitochondria)
   Genes: ACADM or ACADS

471. Beta Oxidation Fatty Acid (No1)
   1.4468e-05 prot_P11310 [cytosol] + pmet_FAOXC1811603m [mitochondria] -> 5 acetyl-CoA [mitochondria] + 4 FADH2 [mitochondria] + 5 H+ [mitochondria] + 5 NADH [mitochondria] + octanoyl-CoA [mitochondria]
   Genes: ACADM

472. Beta Oxidation Fatty Acid (No2)
   6.825e-06 prot_P16219 [cytosol] + pmet_FAOXC1811603m [mitochondria] -> 5 acetyl-CoA [mitochondria] + 4 FADH2 [mitochondria] + 5 H+ [mitochondria] + 5 NADH [mitochondria] + octanoyl-CoA [mitochondria]
   Genes: ACADS

473. Fatty Acid Beta Oxidation (C18:1->C18:1Oh), Mitochondrial (No1)
   FAD [mitochondria] + H2O [mitochondria] + Octadecenoyl Coenzyme A [mitochondria] + 4.9017e-08 prot_P49748 [cytosol] + 4.9017e-08 prot_P40939 [cytosol] -> FADH2 [mitochondria] + 3-Hydroxyoctadecenoyl Coenzyme A [mitochondria]
   Genes: ACADVL and HADHA

474. Transport of Octadecenoyl Coenzyme A into Mitochondrial Matrix (No2)
   1.4172e-07 prot_Q8TCG5 + pmet_OCTDECCPT1 -> CoA + Octadecenoyl Carnitine (Hypothetical, Position Of Double Bond Unknown)  (cytosol)
   Genes: CPT1C

475. Transport of Octadecenoyl Coenzyme A into Mitochondrial Matrix (No3)
   1.4172e-07 prot_Q92523 + pmet_OCTDECCPT1 -> CoA + Octadecenoyl Carnitine (Hypothetical, Position Of Double Bond Unknown)  (cytosol)
   Genes: CPT1B

476. Transport of 11-Octadecenoyl Carnitine into the Mitochondrial Matrix (reversible) (No2)
   1.4172e-07 prot_Q8TCG5 + pmet_OCD11COACPT1_REV -> L-carnitine + 11-Octadecenoyl Coenzyme A  (cytosol)
   Genes: CPT1C

477. Transport of 11-Octadecenoyl Carnitine into the Mitochondrial Matrix (reversible) (No3)
   1.4172e-07 prot_Q92523 + pmet_OCD11COACPT1_REV -> L-carnitine + 11-Octadecenoyl Coenzyme A  (cytosol)
   Genes: CPT1B

478. Transport of 11-Octadecenoyl Carnitine into the Mitochondrial Matrix (No2)
   1.4172e-07 prot_Q8TCG5 + pmet_OCD11COACPT1 -> CoA + 11-Octadecenoyl Carnitine  (cytosol)
   Genes: CPT1C

479. Transport of 11-Octadecenoyl Carnitine into the Mitochondrial Matrix (No3)
   1.4172e-07 prot_Q92523 + pmet_OCD11COACPT1 -> CoA + 11-Octadecenoyl Carnitine  (cytosol)
   Genes: CPT1B

480. Production of Glutaryl Carnitine (reversible) (No2)
   1.4172e-07 prot_Q8TCG5 + pmet_FAOXC5C5DCc_REV -> H+ + L-carnitine + glutaryl-CoA  (cytosol)
   Genes: CPT1C

481. Production of Glutaryl Carnitine (reversible) (No3)
   1.4172e-07 prot_Q92523 + pmet_FAOXC5C5DCc_REV -> H+ + L-carnitine + glutaryl-CoA  (cytosol)
   Genes: CPT1B

482. Production of Glutaryl Carnitine (No2)
   0.0023742 prot_Q8TCG5 + pmet_FAOXC5C5DCc -> CoA + Glutaryl Carnitine  (cytosol)
   Genes: CPT1C

483. Production of Glutaryl Carnitine (No3)
   0.0023742 prot_Q92523 + pmet_FAOXC5C5DCc -> CoA + Glutaryl Carnitine  (cytosol)
   Genes: CPT1B

484. Succ->C4Dcc (reversible) (No2)
   1.4172e-07 prot_Q8TCG5 + pmet_FAOXC4C4DCc_REV -> L-carnitine + succinyl-CoA  (cytosol)
   Genes: CPT1C

485. Succ->C4Dcc (reversible) (No3)
   1.4172e-07 prot_Q92523 + pmet_FAOXC4C4DCc_REV -> L-carnitine + succinyl-CoA  (cytosol)
   Genes: CPT1B

486. Production of Succinyl Carnitine (reversible) (No1)
   CoA [peroxisome] + Succinyl Carnitine [peroxisome] + 0.00075689 prot_Q9UKG9 [cytosol] -> L-carnitine [peroxisome] + succinyl-CoA [peroxisome]
   Genes: CROT

487. Carnitine Dimethyl Nonanoyl Transferase, Revsible, Peroxisomal (arm)
   L-carnitine + 4,8-Dimethylnonanoyl Coenzyme A -> pmet_CSNAT2x  (peroxisome)
   Genes: CROT or CRAT

488. Carnitine Dimethyl Nonanoyl Transferase, Revsible, Peroxisomal (No1)
   0.00075689 prot_Q9UKG9 [cytosol] + pmet_CSNAT2x [peroxisome] -> CoA [peroxisome] + 4,8-dimethylnonanoylcarnitine [peroxisome]
   Genes: CROT

489. Carnitine Dimethyl Nonanoyl Transferase, Revsible, Peroxisomal (reversible) (arm)
   CoA + 4,8-dimethylnonanoylcarnitine -> pmet_CSNAT2x_REV  (peroxisome)
   Genes: CROT or CRAT

490. Carnitine Dimethyl Nonanoyl Transferase, Revsible, Peroxisomal (reversible) (No1)
   0.00075689 prot_Q9UKG9 [cytosol] + pmet_CSNAT2x_REV [peroxisome] -> L-carnitine [peroxisome] + 4,8-Dimethylnonanoyl Coenzyme A [peroxisome]
   Genes: CROT

491. Palmitoyl Coenzyme A:L-Carnitine O-Palmitoyltransferase (No1)
   L-carnitine [peroxisome] + palmitoyl-CoA [peroxisome] + 1.4172e-07 prot_P50416 [cytosol] + 1.4172e-07 prot_P23786 [cytosol] -> CoA [peroxisome] + L-palmitoylcarnitine [peroxisome]
   Genes: CPT1A and CPT2

492. Palmitoyl Coenzyme A:L-Carnitine O-Palmitoyltransferase (reversible) (No1)
   CoA [peroxisome] + L-palmitoylcarnitine [peroxisome] + 1.4172e-07 prot_P50416 [cytosol] + 1.4172e-07 prot_P23786 [cytosol] -> L-carnitine [peroxisome] + palmitoyl-CoA [peroxisome]
   Genes: CPT1A and CPT2

493. Palmitoyl Coenzyme A:L-Carnitine O-Palmitoyltransferase (No1)
   L-carnitine [peroxisome] + linoleoyl-CoA [peroxisome] + 1.4172e-07 prot_P50416 [cytosol] + 1.4172e-07 prot_P23786 [cytosol] -> CoA [peroxisome] + linoleic-carnitine [peroxisome]
   Genes: CPT1A and CPT2

494. Palmitoyl Coenzyme A:L-Carnitine O-Palmitoyltransferase (No1)
   arachidonyl-CoA [peroxisome] + L-carnitine [peroxisome] + 1.4172e-07 prot_P50416 [cytosol] + 1.4172e-07 prot_P23786 [cytosol] -> CoA [peroxisome] + arachidonyl-carnitine [peroxisome]
   Genes: CPT1A and CPT2

495. Production of Adipoyl Carnitine (No1)
   L-carnitine [peroxisome] + Adipoyl Coenzyme A [peroxisome] + 0.00075689 prot_Q9UKG9 [cytosol] -> CoA [peroxisome] + Adipoyl Carnitine [peroxisome]
   Genes: CROT

496. Production of Adipoyl Carnitine (reversible) (No1)
   CoA [peroxisome] + Adipoyl Carnitine [peroxisome] + 0.00075689 prot_Q9UKG9 [cytosol] -> L-carnitine [peroxisome] + Adipoyl Coenzyme A [peroxisome]
   Genes: CROT

497. Thioesterification of Adipoyl Coenzyme A for Release into Cytosol (No1)
   H2O [peroxisome] + Adipoyl Coenzyme A [peroxisome] + 1.5964e-07 prot_O14734 [cytosol] -> CoA [peroxisome] + H+ [peroxisome] + Adipic Acid [peroxisome]
   Genes: ACOT8

498. Transport into Cytosol (Diffusion)
   Adipic Acid [peroxisome] -> Adipic Acid [cytosol]

499. Activation of Adipic Acid for Formation of Adipoyl Carnitine
   ATP + CoA + Adipic Acid -> AMP + PPi + Adipoyl Coenzyme A  (cytosol)

500. Transport into Cytosol (Diffusion) (reversible)
   Adipic Acid [cytosol] -> Adipic Acid [peroxisome]

501. Fatty Acid Beta Oxidation (C6Dc->C4Dc), Peroxisomal (No1)
   CoA [peroxisome] + H2O [peroxisome] + NAD+ [peroxisome] + O2 [peroxisome] + Adipoyl Coenzyme A [peroxisome] + 1.5288e-07 prot_Q08426 [cytosol] + 1.5288e-07 prot_Q15067 [cytosol] + 1.5288e-07 prot_P09110 [cytosol] + 1.5288e-07 prot_P51659 [cytosol] -> acetyl-CoA [peroxisome] + H+ [peroxisome] + H2O2 [peroxisome] + NADH [peroxisome] + succinyl-CoA [peroxisome]
   Genes: ACAA1 and EHHADH and HSD17B4 and ACOX1

502. Acetyl Coenzyme A C-Acyltransferase (reversible) (No1)
   acetyl-CoA [peroxisome] + (7Z,10Z,13Z,16Z)-docosatetraenoyl-CoA [peroxisome] + 0.00019841 prot_P09110 [cytosol] -> 3-oxo-all-cis-6,9,12,15,18-tetracosapentaenoyl-CoA [peroxisome] + CoA [peroxisome] + 2 H+ [peroxisome]
   Genes: ACAA1

503. Acetyl Coenzyme A C-Acyltransferase (No1)
   3-oxo-all-cis-6,9,12,15,18-tetracosapentaenoyl-CoA [peroxisome] + CoA [peroxisome] + 2 H+ [peroxisome] + 1.8769e-05 prot_P09110 [cytosol] -> acetyl-CoA [peroxisome] + (7Z,10Z,13Z,16Z)-docosatetraenoyl-CoA [peroxisome]
   Genes: ACAA1

504. Beta Oxidation of Long Chain Fatty Acid (arm)
   CoA + H2O + NAD+ + O2 + (7Z,10Z,13Z,16Z)-docosatetraenoyl-CoA -> pmet_FAOXC2242046x  (peroxisome)
   Genes: (ACAA1 and HSD17B4 and ACOX1) or (ACAA1 and EHHADH and ACOX1)

505. Beta Oxidation of Long Chain Fatty Acid (No1)
   6.6138e-11 prot_Q15067 [cytosol] + 6.6138e-11 prot_P09110 [cytosol] + 6.6138e-11 prot_P51659 [cytosol] + pmet_FAOXC2242046x [peroxisome] -> acetyl-CoA [peroxisome] + arachidonyl-CoA [peroxisome] + H+ [peroxisome] + H2O2 [peroxisome] + NADH [peroxisome]
   Genes: ACAA1 and HSD17B4 and ACOX1

506. Beta Oxidation of Long Chain Fatty Acid (No2)
   1.5288e-07 prot_Q08426 [cytosol] + 1.5288e-07 prot_Q15067 [cytosol] + 1.5288e-07 prot_P09110 [cytosol] + pmet_FAOXC2242046x [peroxisome] -> acetyl-CoA [peroxisome] + arachidonyl-CoA [peroxisome] + H+ [peroxisome] + H2O2 [peroxisome] + NADH [peroxisome]
   Genes: ACAA1 and EHHADH and ACOX1

507. Peroxisomal Acyl Coenzyme A Thioesterase (No1)
   H2O [peroxisome] + (7Z,10Z,13Z,16Z)-docosatetraenoyl-CoA [peroxisome] + 1.5964e-07 prot_P49753 [cytosol] -> CoA [peroxisome] + H+ [peroxisome] + adrenic acid [peroxisome]
   Genes: ACOT2

508. Production of Succinyl Carnitine (No1)
   L-carnitine [peroxisome] + succinyl-CoA [peroxisome] + 0.00075689 prot_Q9UKG9 [cytosol] -> CoA [peroxisome] + Succinyl Carnitine [peroxisome]
   Genes: CROT

509. Thioesterification of Succinyl Coenzyme A for Release into Cytosol (arm)
   H2O + succinyl-CoA -> pmet_SUCCOAPET  (peroxisome)
   Genes: ACOT8 or ACOT4

510. Thioesterification of Succinyl Coenzyme A for Release into Cytosol (No1)
   1.5964e-07 prot_O14734 [cytosol] + pmet_SUCCOAPET [peroxisome] -> CoA [peroxisome] + H+ [peroxisome] + succinate [peroxisome]
   Genes: ACOT8

511. Thioesterification of Succinyl Coenzyme A for Release into Cytosol (No2)
   1.5964e-07 prot_Q8N9L9 [cytosol] + pmet_SUCCOAPET [peroxisome] -> CoA [peroxisome] + H+ [peroxisome] + succinate [peroxisome]
   Genes: ACOT4

512. Formation of 3-Hydroxy-Adipoyl Coa (arm)
   H2O + O2 + Adipoyl Coenzyme A -> pmet_3HADICOAx  (peroxisome)
   Genes: (EHHADH and ACOX1) or (ECH1 and ACOX1)

513. Formation of 3-Hydroxy-Adipoyl Coa (No1)
   1.5288e-07 prot_Q08426 [cytosol] + 1.5288e-07 prot_Q15067 [cytosol] + pmet_3HADICOAx [peroxisome] -> H2O2 [peroxisome] + 3-Hydroxy-Adipoyl Coenzyme A [peroxisome]
   Genes: EHHADH and ACOX1

514. Formation of 3-Hydroxy-Adipate
   H2O + 3-Hydroxy-Adipoyl Coenzyme A -> CoA + H+ + 3-Hydroxy-Adipate  (peroxisome)

515. Formation of 3-Hydroxy-Adipoyl Coa (No2)
   8.0051e-05 prot_Q15067 [cytosol] + 8.0051e-05 prot_Q13011 [cytosol] + pmet_3HADICOAx [peroxisome] -> H2O2 [peroxisome] + 3-Hydroxy-Adipoyl Coenzyme A [peroxisome]
   Genes: ECH1 and ACOX1

516. Production of Dodecanedioyl Carnitine (No1)
   L-carnitine [peroxisome] + Dodecanedioyl Coenzyme A [peroxisome] + 0.00075689 prot_Q9UKG9 [cytosol] -> CoA [peroxisome] + Dodecanedioyl Carnitine [peroxisome]
   Genes: CROT

517. Production of Dodecanedioyl Carnitine (reversible) (No1)
   CoA [peroxisome] + Dodecanedioyl Carnitine [peroxisome] + 0.00075689 prot_Q9UKG9 [cytosol] -> L-carnitine [peroxisome] + Dodecanedioyl Coenzyme A [peroxisome]
   Genes: CROT

518. Fatty Acid Beta Oxidation (C12Dc->C10Dc), Peroxisomal (No1)
   CoA [peroxisome] + H2O [peroxisome] + NAD+ [peroxisome] + O2 [peroxisome] + Dodecanedioyl Coenzyme A [peroxisome] + 1.5288e-07 prot_Q08426 [cytosol] + 1.5288e-07 prot_Q15067 [cytosol] + 1.5288e-07 prot_P09110 [cytosol] + 1.5288e-07 prot_P51659 [cytosol] -> acetyl-CoA [peroxisome] + H+ [peroxisome] + H2O2 [peroxisome] + NADH [peroxisome] + Sebacoyl Coenzyme A [peroxisome]
   Genes: ACAA1 and EHHADH and HSD17B4 and ACOX1

519. Fatty Acid Beta Oxidation (C10Dc->C8Dc) (No1)
   CoA [peroxisome] + H2O [peroxisome] + NAD+ [peroxisome] + O2 [peroxisome] + Sebacoyl Coenzyme A [peroxisome] + 1.5288e-07 prot_Q08426 [cytosol] + 1.5288e-07 prot_Q15067 [cytosol] + 1.5288e-07 prot_P09110 [cytosol] + 1.5288e-07 prot_P51659 [cytosol] -> acetyl-CoA [peroxisome] + H+ [peroxisome] + H2O2 [peroxisome] + NADH [peroxisome] + Suberyl Coenzyme A [peroxisome]
   Genes: ACAA1 and EHHADH and HSD17B4 and ACOX1

520. Fatty Acid Beta Oxidation (C8Dc->C6Dc), Peroxisomal (No1)
   CoA [peroxisome] + H2O [peroxisome] + NAD+ [peroxisome] + O2 [peroxisome] + Suberyl Coenzyme A [peroxisome] + 1.5288e-07 prot_Q08426 [cytosol] + 1.5288e-07 prot_Q15067 [cytosol] + 1.5288e-07 prot_P09110 [cytosol] + 1.5288e-07 prot_P51659 [cytosol] -> acetyl-CoA [peroxisome] + H+ [peroxisome] + H2O2 [peroxisome] + NADH [peroxisome] + Adipoyl Coenzyme A [peroxisome]
   Genes: ACAA1 and EHHADH and HSD17B4 and ACOX1

521. Thioesterification of Suberyl Coenzyme A for Release into Cytosol (No1)
   H2O [peroxisome] + Suberyl Coenzyme A [peroxisome] + 1.5964e-07 prot_O14734 [cytosol] -> CoA [peroxisome] + H+ [peroxisome] + Suberic Acid [peroxisome]
   Genes: ACOT8

522. Transport of Suberic Acid into Cytosol (Diffusion)
   Suberic Acid [peroxisome] -> Suberic Acid [cytosol]

523. Activation of Suberic Acid for Formation of Suberyl Carnitine
   ATP + CoA + Suberic Acid -> AMP + PPi + Suberyl Coenzyme A  (cytosol)

524. Transport of Suberic Acid into Cytosol (Diffusion) (reversible)
   Suberic Acid [cytosol] -> Suberic Acid [peroxisome]

525. Production of Suberyl Carnitine (No1)
   L-carnitine [peroxisome] + Suberyl Coenzyme A [peroxisome] + 0.00075689 prot_Q9UKG9 [cytosol] -> CoA [peroxisome] + Suberyl Carnitine [peroxisome]
   Genes: CROT

526. Production of Suberyl Carnitine (reversible) (No1)
   CoA [peroxisome] + Suberyl Carnitine [peroxisome] + 0.00075689 prot_Q9UKG9 [cytosol] -> L-carnitine [peroxisome] + Suberyl Coenzyme A [peroxisome]
   Genes: CROT

527. Production of Sebacoyl Carnitine (No1)
   L-carnitine [peroxisome] + Sebacoyl Coenzyme A [peroxisome] + 0.00075689 prot_Q9UKG9 [cytosol] -> CoA [peroxisome] + Sebacoyl Carnitine [peroxisome]
   Genes: CROT

528. Production of Sebacoyl Carnitine (reversible) (No1)
   CoA [peroxisome] + Sebacoyl Carnitine [peroxisome] + 0.00075689 prot_Q9UKG9 [cytosol] -> L-carnitine [peroxisome] + Sebacoyl Coenzyme A [peroxisome]
   Genes: CROT

529. Thioesterification of Sebacoylcoa for Release into Cytosol (No1)
   H2O [peroxisome] + Sebacoyl Coenzyme A [peroxisome] + 1.5964e-07 prot_O14734 [cytosol] -> CoA [peroxisome] + H+ [peroxisome] + Sebacicacid [peroxisome]
   Genes: ACOT8

530. Transport of Sebacic Acid into Cytosol (Diffusion)
   Sebacicacid [peroxisome] -> Sebacicacid [cytosol]

531. Activation of Sebacic Acidd
   ATP + CoA + Sebacicacid -> AMP + PPi + Sebacoyl Coenzyme A  (cytosol)

532. Transport of Sebacic Acid into Cytosol (Diffusion) (reversible)
   Sebacicacid [cytosol] -> Sebacicacid [peroxisome]

533. Formation of 3-Hydroxy-Sebacoyl Coa (arm)
   H2O + O2 + Sebacoyl Coenzyme A -> pmet_3OHSEBCOAx  (peroxisome)
   Genes: (EHHADH and ACOX1) or (ECH1 and ACOX1)

534. Formation of 3-Hydroxy-Sebacoyl Coa (No1)
   1.5288e-07 prot_Q08426 [cytosol] + 1.5288e-07 prot_Q15067 [cytosol] + pmet_3OHSEBCOAx [peroxisome] -> H2O2 [peroxisome] + 3-Hydroxy-Sebacoyl Coenzyme A [peroxisome]
   Genes: EHHADH and ACOX1

535. Formation of 3-Hydroxy-Sebacic Acid
   H2O + 3-Hydroxy-Sebacoyl Coenzyme A -> CoA + H+ + 3-Hydroxy-Sebacic Acid  (peroxisome)

536. Formation of 3-Hydroxy-Sebacoyl Coa (No2)
   8.0051e-05 prot_Q15067 [cytosol] + 8.0051e-05 prot_Q13011 [cytosol] + pmet_3OHSEBCOAx [peroxisome] -> H2O2 [peroxisome] + 3-Hydroxy-Sebacoyl Coenzyme A [peroxisome]
   Genes: ECH1 and ACOX1

537. Formation of 3-Hydoxy-Suberyl Coa (arm)
   H2O + O2 + Suberyl Coenzyme A -> pmet_3OHSUBCOAx  (peroxisome)
   Genes: (EHHADH and ACOX1) or (ECH1 and ACOX1)

538. Formation of 3-Hydoxy-Suberyl Coa (No1)
   1.5288e-07 prot_Q08426 [cytosol] + 1.5288e-07 prot_Q15067 [cytosol] + pmet_3OHSUBCOAx [peroxisome] -> H2O2 [peroxisome] + 3-Hydoxy-Suberyl Coenzyme A [peroxisome]
   Genes: EHHADH and ACOX1

539. Formation of 3-Hydoxy-Suberic Acid
   H2O + 3-Hydoxy-Suberyl Coenzyme A -> CoA + H+ + 3-Hydoxy-Suberic Acid  (peroxisome)

540. Formation of 3-Hydoxy-Suberyl Coa (No2)
   8.0051e-05 prot_Q15067 [cytosol] + 8.0051e-05 prot_Q13011 [cytosol] + pmet_3OHSUBCOAx [peroxisome] -> H2O2 [peroxisome] + 3-Hydoxy-Suberyl Coenzyme A [peroxisome]
   Genes: ECH1 and ACOX1

541. Beta Oxidation of Long Chain Fatty Acid (arm)
   4 CoA + 4 H2O + 4 NAD+ + 4 O2 + palmitoyl-CoA -> pmet_FAOXC16080x  (peroxisome)
   Genes: (ACAA1 and HSD17B4 and ACOX1) or (ACAA1 and EHHADH and ACOX1)

542. Beta Oxidation of Long Chain Fatty Acid (No1)
   6.6138e-11 prot_Q15067 [cytosol] + 6.6138e-11 prot_P09110 [cytosol] + 6.6138e-11 prot_P51659 [cytosol] + pmet_FAOXC16080x [peroxisome] -> 4 acetyl-CoA [peroxisome] + 4 H+ [peroxisome] + 4 H2O2 [peroxisome] + 4 NADH [peroxisome] + octanoyl-CoA [peroxisome]
   Genes: ACAA1 and HSD17B4 and ACOX1

543. Fatty Acid Beta Oxidation (C8->C6), Peroxisomal (No1)
   CoA [peroxisome] + H2O [peroxisome] + NAD+ [peroxisome] + O2 [peroxisome] + octanoyl-CoA [peroxisome] + 1.5288e-07 prot_Q08426 [cytosol] + 1.5288e-07 prot_Q15067 [cytosol] + 1.5288e-07 prot_P09110 [cytosol] + 1.5288e-07 prot_P51659 [cytosol] -> acetyl-CoA [peroxisome] + H+ [peroxisome] + H2O2 [peroxisome] + hexanoyl-CoA [peroxisome] + NADH [peroxisome]
   Genes: ACAA1 and EHHADH and HSD17B4 and ACOX1

544. Acylcoa Hydrolase, Peroxisome
   H2O + hexanoyl-CoA -> CoA + H+ + Hexanoate (N-C6:0)  (peroxisome)

545. Acylcoa Hydrolase, Peroxisome (reversible)
   CoA + H+ + Hexanoate (N-C6:0) -> H2O + hexanoyl-CoA  (peroxisome)

546. Fatty Acid Beta Oxidation (C6->C4), Peroxisomal (No1)
   CoA [peroxisome] + H2O [peroxisome] + hexanoyl-CoA [peroxisome] + NAD+ [peroxisome] + O2 [peroxisome] + 1.5288e-07 prot_Q08426 [cytosol] + 1.5288e-07 prot_Q15067 [cytosol] + 1.5288e-07 prot_P09110 [cytosol] + 1.5288e-07 prot_P51659 [cytosol] -> acetyl-CoA [peroxisome] + butyryl-CoA [peroxisome] + H+ [peroxisome] + H2O2 [peroxisome] + NADH [peroxisome]
   Genes: ACAA1 and EHHADH and HSD17B4 and ACOX1

547. Beta Oxidation of Long Chain Fatty Acid (No2)
   6.1151e-07 prot_Q08426 [cytosol] + 6.1151e-07 prot_Q15067 [cytosol] + 6.1151e-07 prot_P09110 [cytosol] + pmet_FAOXC16080x [peroxisome] -> 4 acetyl-CoA [peroxisome] + 4 H+ [peroxisome] + 4 H2O2 [peroxisome] + 4 NADH [peroxisome] + octanoyl-CoA [peroxisome]
   Genes: ACAA1 and EHHADH and ACOX1

548. Fatty Acid Beta Oxidation (C16->C14), Peroxisomal (No1)
   CoA [peroxisome] + H2O [peroxisome] + NAD+ [peroxisome] + O2 [peroxisome] + palmitoyl-CoA [peroxisome] + 1.5288e-07 prot_Q08426 [cytosol] + 1.5288e-07 prot_Q15067 [cytosol] + 1.5288e-07 prot_P09110 [cytosol] + 1.5288e-07 prot_P51659 [cytosol] -> acetyl-CoA [peroxisome] + H+ [peroxisome] + H2O2 [peroxisome] + myristoyl-CoA [peroxisome] + NADH [peroxisome]
   Genes: ACAA1 and EHHADH and HSD17B4 and ACOX1

549. Fatty Acid Beta Oxidation (C14->C12), Peroxisomal (No1)
   CoA [peroxisome] + H2O [peroxisome] + myristoyl-CoA [peroxisome] + NAD+ [peroxisome] + O2 [peroxisome] + 1.5288e-07 prot_Q08426 [cytosol] + 1.5288e-07 prot_Q15067 [cytosol] + 1.5288e-07 prot_P09110 [cytosol] + 1.5288e-07 prot_P51659 [cytosol] -> acetyl-CoA [peroxisome] + H+ [peroxisome] + H2O2 [peroxisome] + lauroyl-CoA [peroxisome] + NADH [peroxisome]
   Genes: ACAA1 and EHHADH and HSD17B4 and ACOX1

550. Fatty Acid Beta Oxidation (C12->C10), Peroxisomal (No1)
   CoA [peroxisome] + H2O [peroxisome] + lauroyl-CoA [peroxisome] + NAD+ [peroxisome] + O2 [peroxisome] + 1.5288e-07 prot_Q08426 [cytosol] + 1.5288e-07 prot_Q15067 [cytosol] + 1.5288e-07 prot_P09110 [cytosol] + 1.5288e-07 prot_P51659 [cytosol] -> acetyl-CoA [peroxisome] + decanoyl-CoA [peroxisome] + H+ [peroxisome] + H2O2 [peroxisome] + NADH [peroxisome]
   Genes: ACAA1 and EHHADH and HSD17B4 and ACOX1

551. Fatty Acid Beta Oxidation (C10->C8), Peroxisomal (No1)
   CoA [peroxisome] + decanoyl-CoA [peroxisome] + H2O [peroxisome] + NAD+ [peroxisome] + O2 [peroxisome] + 1.5288e-07 prot_Q08426 [cytosol] + 1.5288e-07 prot_Q15067 [cytosol] + 1.5288e-07 prot_P09110 [cytosol] + 1.5288e-07 prot_P51659 [cytosol] -> acetyl-CoA [peroxisome] + H+ [peroxisome] + H2O2 [peroxisome] + NADH [peroxisome] + octanoyl-CoA [peroxisome]
   Genes: ACAA1 and EHHADH and HSD17B4 and ACOX1

552. Carnitine Dimethyl Nonanoyl Transferase, Revsible, Peroxisomal (reversible) (No2)
   7.215e-06 prot_P43155 [cytosol] + pmet_CSNAT2x_REV [peroxisome] -> L-carnitine [peroxisome] + 4,8-Dimethylnonanoyl Coenzyme A [peroxisome]
   Genes: CRAT

553. Carnitine Dimethyl Nonanoyl Transferase, Revsible, Peroxisomal (No2)
   7.215e-06 prot_P43155 [cytosol] + pmet_CSNAT2x [peroxisome] -> CoA [peroxisome] + 4,8-dimethylnonanoylcarnitine [peroxisome]
   Genes: CRAT

554. Succ->C4Dcc (No2)
   0.00042215 prot_Q8TCG5 + pmet_FAOXC4C4DCc -> CoA + Succinyl Carnitine  (cytosol)
   Genes: CPT1C

555. Succ->C4Dcc (No3)
   0.00042215 prot_Q92523 + pmet_FAOXC4C4DCc -> CoA + Succinyl Carnitine  (cytosol)
   Genes: CPT1B

556. RE3148C (arm)
   (7Z,10Z,13Z,16Z)-docosatetraenoyl-CoA + malonyl-CoA -> pmet_RE3148C  (cytosol)
   Genes: ELOVL5 or ELOVL4 or ELOVL6 or ELOVL2

557. RE3148C (No1)
   0.00010288 prot_Q9NYP7 + pmet_RE3148C -> 3-oxo-tetracosa-9,12,15,18,21-all-cis-pentaenoyl-CoA + CO2 + CoA + H+  (cytosol)
   Genes: ELOVL5

558. RE3148C (No2)
   0.00010288 prot_Q9GZR5 + pmet_RE3148C -> 3-oxo-tetracosa-9,12,15,18,21-all-cis-pentaenoyl-CoA + CO2 + CoA + H+  (cytosol)
   Genes: ELOVL4

Subsystem: Fatty acid oxidation